Organism: Haloferax marinum. Proteins placed by automatic annotation (unreviewed entries).

Sub-pathway: (R)-mevalonate from acetyl-CoA
Step 3 of 3: hydroxymethylglutaryl-CoA reductase (NADPH) (EC 1.1.1.34). Genes: hmgA (GJR99_14220, A0A6A8G9N2)
  (R)-mevalonate + 2 NADP(+) + CoA = (3S)-3-hydroxy-3-methylglutaryl-CoA + 2 NADPH + 2 H(+) [RHEA:15989]

Pathway: (R)-mevalonate biosynthesis (metabolic intermediate biosynthesis) in Haloferax marinum.
